Exchange and demand reactions in Parafilimonas terrae DSM 28286
Subsystem of EMBL GEMs Parafilimonas terrae DSM 28286, a genome-scale metabolic model of Parafilimonas terrae DSM 28286. It holds 151 reactions.

Boundary reactions, extracellular space, both ways: (S)-Propane-1,2-diol; D-Glucose; H2O; 1,4-alpha-D-glucan; H+; 2-Phosphoglycolate; L-Leucine; 3 Hydroxyphenylacetic acid; 4-Aminobenzoate; 4-Hydroxybenzoate; Chloride; 5-Dehydro-D-gluconate; L-Arabinose; Alpha-L-Arabinan (3 subunits); 4-Aminobutanoate; Acetaldehyde; Acetate; Choline; N-Acetylneuraminate; Phosphate; Adenosine; Ammonium; 2-Oxoglutarate; L-Malate; L-Asparagine; D-Alanine; L-Arginine; Allantoin; Cys-Gly; Maltose; Amylose (n=300 repeat units, alpha-1,4-glc); D Arabinose; Fe3+; Ornithine; L-Aspartate; Arsenite; Arsenate; Potassium; L-Proline; Cellobiose; Methanol; Butanesulfonate; Butyrate (n-C4:0); Benzoate; Calcium; Choline sulfate; Citrate; Magnesium; Mn2+; Co2+; Zinc; Succinate; Formate; Oxalate; CO2; L-Carnitine; Cu2+; O2; L-Glutamate; Cytidine; Deoxyadenosine; Deoxycytidine; Deoxyuridine; Phosphoethanolamine KDO(2)-lipid (A); D-Galacturonate; Ethanolamine; Ethanesulfonate; Ethanol; H2; Fe2+; Enterochelin; Fe-enterobactin; L-Fucose; Fumarate; D-Glucose 1-phosphate; Sn-Glycero-3-phosphoethanolamine; Alpha-D-Galactose 1-phosphate; D-Galactose; D-Galactonate; Galactitol; Reduced glutathione; D-Gluconate; D Gluconate; D-Glucarate; D-Glucuronate; Beta-1,3/1,4-glucan (Barley, n=6, Glc beta1->3,4 Glc); Beta-1,3/1,4-glucan (Barley, n=4, Glc beta1->3,4 Glc); D-Glyceraldehyde; Glycine betaine; Glycolate; Glycogen (n=1500 repeat units) (glc alpha 1,4/6 glc); Glycerol; 4-Amino-4-deoxy-L-arabinose modified core oligosaccharide lipid A (G. metallireducens, variant 2); Oxidized glutathione; Hydrogen peroxide; Guanine; Hydrogen sulfide; Protoheme; 4-Hydroxyphenylacetate; Hypoxanthine; L-Idonate; L-Isoleucine; Indole; Myo-Inositol; Isethionic acid; KDO(2)-lipid IV(A); Alpha L Arabinan; Lactose; Laminaribiose; Laminarin (n=30 repeat units, beta -1,3 glc); L-Lyxose; Mannotetraose; Undecaprenyl diphosphate; Methanesulfonate; NMN; Nitrite; N Ribosylnicotinamide C11H15N2O5; Nitrate; Uridine; Oxaloacetate; Undecaprenyl diphosphate galactose-rhamnose-mannose-abequose-acetyl; Orotate; Phenylacetic acid; Propionate (n-C3:0); Putrescine; Pyruvate; Sulfate; L-Valine; Raffinose; Urea; L-Rhamnose; D-Sorbitol; Sulfite; Sulfur; Sulfoacetate; Thiamin; Thymidine; Toluene; Trehalose; Thiosulfate; Undecaprenyl phosphate; Xanthine; Xylan (12 backbone units, 3 glcur side chain); Xylan (4 backbone units, 1 glcur side chain); Xylan (8 backbone units, 2 glcur side chain); Xylotriose; D-Xylose; Xylobiose.
Boundary reactions, cytosol, leaves the system: 5'-deoxyribose; Lipoate (protein bound); Siroheme.